Protoporphyrin-IX biosynthesis in Metabacillus mangrovi

Class: Porphyrin-containing compound metabolism. Proteins placed by automatic annotation (unreviewed entries).

Sub-pathway: 5-aminolevulinate from L-glutamyl-tRNA(Glu)
Step 1 of 2: glutamyl-tRNA reductase (EC 1.2.1.70). Genes: hemA (GKZ89_05955, A0A7X2V4E6)
  (S)-4-amino-5-oxopentanoate + tRNA(Glu) + NADP(+) = L-glutamyl-tRNA(Glu) + NADPH + H(+) [RHEA:12344]
Step 2 of 2: glutamate-1-semialdehyde 2,1-aminomutase (EC 5.4.3.8). Genes: hemL (GKZ89_05980, A0A7X2S3E2), hemL (GKZ89_20140, A0A7X2V758)
  (S)-4-amino-5-oxopentanoate = 5-aminolevulinate [RHEA:14265]

Sub-pathway: coproporphyrinogen-III from 5-aminolevulinate
Step 1 of 4: porphobilinogen synthase (EC 4.2.1.24). Genes: hemB (GKZ89_05975, A0A7X2S3G0)
  2 5-aminolevulinate = porphobilinogen + 2 H2O + H(+) [RHEA:24064]
Step 3 of 4: uroporphyrinogen-III synthase (EC 4.2.1.75). Genes: GKZ89_05970 (A0A7X2V4C0)
  hydroxymethylbilane = uroporphyrinogen III + H2O [RHEA:18965]
Step 4 of 4: uroporphyrinogen decarboxylase (EC 4.1.1.37). Genes: hemE (GKZ89_08010, A0A7X2S456)
  uroporphyrinogen III + 4 H(+) = coproporphyrinogen III + 4 CO2 [RHEA:19865]
